Carbohydrate-active enzymes of one genome, by CAZy family (locus or protein name [GenBank protein]).
Glycoside Hydrolases (GH) in 67 proteins; GlycosylTransferases (GT) in 45 proteins; Polysaccharide Lyases (PL) in 2 proteins; Carbohydrate Esterases (CE) in 5 proteins; Carbohydrate-Binding Modules (CBM) in 13 proteins

GH1
  STW0522RAO56_17520 [BBV75698.1]
  STW0522RAO56_15780 [BBV75524.1]
  STW0522RAO56_12980 [BBV75244.1]
  STW0522RAO56_35330 [BBV77479.1]
  STW0522RAO56_25870 [BBV76533.1]
  STW0522RAO56_09940 [BBV74940.1]
  STW0522RAO56_22710 [BBV76217.1]
  STW0522RAO56_07850 [BBV74731.1]
GH2
  STW0522RAO56_24500 (LacZ) [BBV76396.1]
GH3
  STW0522RAO56_25950 [BBV76541.1]
  STW0522RAO56_15860 [BBV75532.1]
  STW0522RAO56_31600 (NagZ) [BBV77106.1]
GH4
  STW0522RAO56_00130 [BBV73959.1]
  STW0522RAO56_00600 [BBV74006.1]
  STW0522RAO56_29650 [BBV76911.1]
  STW0522RAO56_17580 (fragment) [BBV75704.1]
GH8
  STW0522RAO56_02080 [BBV74154.1]
  STW0522RAO56_02000 [BBV74146.1]
GH13
  STW0522RAO56_27900 [BBV76736.1]
  STW0522RAO56_01550 (MalS) [BBV74101.1]
  STW0522RAO56_45930 [BBV78539.1]
  STW0522RAO56_18040 [BBV75750.1]
GH19
  STW0522RAO56_11820 [BBV75128.1]
GH20
  STW0522RAO56_45890 (fragment) [BBV78535.1]
  STW0522RAO56_17840 (ChB) [BBV75730.1]
GH23
  STW0522RAO56_30720 [BBV77018.1]
  STW0522RAO56_07380 (MltC) [BBV74684.1]
  STW0522RAO56_43370 [BBV78283.1]
  STW0522RAO56_12150 (MltF) [BBV75161.1]
  STW0522RAO56_19850 (EmtA) [BBV75931.1]
GH23+CBM50+CBM50
  STW0522RAO56_41210 (MltD) [BBV78067.1]
GH24
  STW0522RAO56_30960 (RrrD) [BBV77042.1]
  STW0522RAO56_34670 [BBV77413.1]
  STW0522RAO56_18420 [BBV75788.1]
  STW0522RAO56_P60030 [BBV79320.1]
  STW0522RAO56_24050 (RrrD) [BBV76351.1]
GH28
  STW0522RAO56_16050 [BBV75551.1]
GH31
  STW0522RAO56_35190 [BBV77465.1]
GH32
  STW0522RAO56_08590 [BBV74805.1]
  STW0522RAO56_37960 [BBV77742.1]
GH36
  STW0522RAO56_49620 [BBV78908.1]
  STW0522RAO56_05310 [BBV74477.1]
GH37
  STW0522RAO56_02200 (TreF) [BBV74166.1]
  STW0522RAO56_19880 (TreA) [BBV75934.1]
GH39
  STW0522RAO56_16730 [BBV75619.1]
GH42
  STW0522RAO56_38880 [BBV77834.1]
GH43+CBM91
  STW0522RAO56_15750 [BBV75521.1]
  STW0522RAO56_44800 [BBV78426.1]
  STW0522RAO56_45610 (YagH) [BBV78507.1]
GH53
  STW0522RAO56_38890 [BBV77835.1]
GH77
  STW0522RAO56_03010 (MalQ) [BBV74247.1]
GH102
  STW0522RAO56_08980 (MltA) [BBV74844.1]
GH103
  STW0522RAO56_10100 [BBV74956.1]
GH104
  STW0522RAO56_06150 [BBV74561.1]
GH127
  STW0522RAO56_01370 [BBV74083.1]
GH186
  STW0522RAO56_32010 (MdoG) [BBV77147.1]
  STW0522RAO56_27280 (MdoD) [BBV76674.1]
GHnc
  STW0522RAO56_24930 (Virb1) [BBV76439.1]
  STW0522RAO56_P12020 [BBV79189.1]
  STW0522RAO56_28560 [BBV76802.1]
  STW0522RAO56_01560 (BaX) [BBV74102.1]
  STW0522RAO56_31690 [BBV77115.1]
GT2
  STW0522RAO56_02060 (BcsA) [BBV74152.1]
  STW0522RAO56_32000 (MdoH) [BBV77146.1]
  STW0522RAO56_01020 [BBV74048.1]
  STW0522RAO56_16860 (WbbN) [BBV75632.1]
  STW0522RAO56_01960 [BBV74142.1]
  STW0522RAO56_00990 [BBV74045.1]
  STW0522RAO56_16710 (Cps2F) [BBV75617.1]
  STW0522RAO56_40560 [BBV78002.1]
  STW0522RAO56_16690 (RfbQ) [BBV75615.1]
  STW0522RAO56_02420 (ArnC) [BBV74188.1]
  STW0522RAO56_16880 (KfoC) [BBV75634.1]
  STW0522RAO56_01070 [BBV74053.1]
GT4
  STW0522RAO56_01090 [BBV74055.1]
  STW0522RAO56_16870 (WbbO) [BBV75633.1]
  STW0522RAO56_01040 [BBV74050.1]
  STW0522RAO56_01030 [BBV74049.1]
  STW0522RAO56_16680 [BBV75614.1]
GT4+GT2
  STW0522RAO56_47070 [BBV78653.1]
GT5
  STW0522RAO56_02880 (GlgA) [BBV74234.1]
  STW0522RAO56_P10640 (GlgA) (fragment) [BBV79051.1]
GT9
  STW0522RAO56_01010 [BBV74047.1]
  STW0522RAO56_01050 [BBV74051.1]
  STW0522RAO56_01100 [BBV74056.1]
  STW0522RAO56_01110 [BBV74057.1]
GT19
  STW0522RAO56_41450 (LpxB) [BBV78091.1]
GT20
  STW0522RAO56_18760 (OtsA) [BBV75822.1]
GT26
  STW0522RAO56_48960 (WecG) [BBV78842.1]
GT28
  STW0522RAO56_42540 (MurG) (fragment) [BBV78200.1]
GT30
  STW0522RAO56_01000 [BBV74046.1]
GT35
  STW0522RAO56_02890 [BBV74235.1]
  STW0522RAO56_03000 [BBV74246.1]
  STW0522RAO56_P10630 [BBV79050.1]
GT51
  STW0522RAO56_03200 (MrcA) [BBV74266.1]
  STW0522RAO56_41760 (MrcB) [BBV78122.1]
  STW0522RAO56_04730 (MtgA) [BBV74419.1]
  STW0522RAO56_12680 [BBV75214.1]
GT56
  STW0522RAO56_48980 (WecF) [BBV78844.1]
GT83
  STW0522RAO56_02450 (ArnT) [BBV74191.1]
GT111+GT8
  STW0522RAO56_16840 (WbbM) [BBV75630.1]
GT119
  STW0522RAO56_42550 (FtsW) [BBV78201.1]
  STW0522RAO56_36850 [BBV77631.1]
GT120
  STW0522RAO56_48970 (WzyE) [BBV78843.1]
GT121
  STW0522RAO56_01080 [BBV74054.1]
PL9
  STW0522RAO56_50240 [BBV78970.1]
PL22
  STW0522RAO56_08540 [BBV74800.1]
CE4
  STW0522RAO56_32780 [BBV77224.1]
CE8
  STW0522RAO56_35900 [BBV77536.1]
CE9
  STW0522RAO56_36620 (NagA) [BBV77608.1]
  STW0522RAO56_05340 [BBV74480.1]
CE11
  STW0522RAO56_42480 (LpxC) [BBV78194.1]
CBM4+GH9
  STW0522RAO56_25940 [BBV76540.1]
CBM34+GH13
  STW0522RAO56_39850 [BBV77931.1]
CBM48+GH13
  STW0522RAO56_02850 (GlgB) [BBV74231.1]
  STW0522RAO56_02860 (GlgX) [BBV74232.1]
  STW0522RAO56_P10660 (GlgB) [BBV79053.1]
CBM50
  STW0522RAO56_13750 [BBV75321.1]
  STW0522RAO56_09530 (NlpD) [BBV74899.1]
  STW0522RAO56_18960 [BBV75842.1]
  STW0522RAO56_07990 [BBV74745.1]

Together, these records describe Klebsiella planticola STW0522-56.